Pentose phosphate pathway in Parabacteroides distasonis ERR1022462
Subsystem of AGORA2 Parabacteroides distasonis ERR1022462, a genome-scale metabolic model of Parabacteroides distasonis ERR1022462, version 2.01. It holds 19 reactions and 22 genes.
Reactions are grouped by the subsystem they have in other AGORA2 strains.

- ATP + 2-deoxy-D-ribose -> 2-deoxy-D-ribose 5-phosphate(2-) + ADP + H+ in the cytoplasm. Deoxyribokinase (EC 2.7.1.15), encoded by ERR1022462.contigs.RAST.CDS.2040 or ERR1022462.contigs.RAST.CDS.2910 or ERR1022462.contigs.RAST.CDS.1077. Rhea 30874; KEGG R02750; MetaNetX MNXR97781.
- 2-deoxy-D-ribose 5-phosphate(2-) <-> Acetaldehyde + Glyceraldehyde 3-phosphate in the cytoplasm. 2-Deoxy-D-ribose-5-phosphate acetaldehyde-lyase (EC 4.1.2.4), encoded by ERR1022462.contigs.RAST.CDS.301. MetaNetX MNXR50871.
- Glyceraldehyde 3-phosphate + Sedoheptulose 7-phosphate <-> D-Erythrose 4-phosphate + D-Fructose 6-phosphate in the cytoplasm. Transaldolase (EC 2.2.1.2), encoded by ERR1022462.contigs.RAST.CDS.1316. KEGG R01827; MetaNetX MNXR104715.
- Sedoheptulose 1,7-bisphosphate <-> Dihydroxyacetone phosphate + D-Erythrose 4-phosphate in the cytoplasm. Sedoheptulose 1,7-bisphosphate D-glyceraldehyde-3-phosphate-lyase (EC 4.1.2.13), encoded by ERR1022462.contigs.RAST.CDS.2315 or ERR1022462.contigs.RAST.CDS.3373 or ERR1022462.contigs.RAST.CDS.1759. MetaNetX MNXR2186.
- D-Erythrose 4-phosphate + D-xylulose 5-phosphate(2-) <-> D-Fructose 6-phosphate + Glyceraldehyde 3-phosphate in the cytoplasm. Transketolase (EC 2.2.1.1), encoded by ERR1022462.contigs.RAST.CDS.1088. KEGG R01830; MetaNetX MNXR104869.
- alpha-D-Ribose 5-phosphate + D-xylulose 5-phosphate(2-) <-> Glyceraldehyde 3-phosphate + Sedoheptulose 7-phosphate in the cytoplasm. Transketolase (EC 2.2.1.1), encoded by ERR1022462.contigs.RAST.CDS.1088. MetaNetX MNXR104868.
- ATP + Sedoheptulose 7-phosphate -> ADP + H+ + Sedoheptulose 1,7-bisphosphate in the cytoplasm. ATPSedoheptulose 7-phosphate 1-phosphotransferase (EC 2.7.1.11), encoded by ERR1022462.contigs.RAST.CDS.1955 or ERR1022462.contigs.RAST.CDS.3591. MetaNetX MNXR4174.
- 2-Dehydro-3-deoxy-D-gluconate 6-phosphate -> Glyceraldehyde 3-phosphate + Pyruvate in the cytoplasm. 2-dehydro-3-deoxy-phosphogluconate aldolase (EC 4.1.2.14), no gene assigned.
- Gluconolactone + H2O <-> D-gluconate + H+ in the cytoplasm. D-Glucono-1,5-lactone lactonohydrolase (EC 3.1.1.17), encoded by ERR1022462.contigs.RAST.CDS.2352 or ERR1022462.contigs.RAST.CDS.160. MetaNetX MNXR5689.
- beta-D-glucose 6-phosphate + NADP+ <-> 6-phospho-D-glucono-1,5-lactone + H+ + NADPH in the cytoplasm. beta-D-Glucose-6-phosphateNADP+ 1-oxoreductase (EC 1.1.1.49), encoded by ERR1022462.contigs.RAST.CDS.1366. MetaNetX MNXR2456.
- 6-phospho-D-glucono-1,5-lactone + H2O -> 6-Phospho-D-gluconate + H+ in the cytoplasm. 6-Phosphogluconolactonase (EC 3.1.1.31), encoded by ERR1022462.contigs.RAST.CDS.1367. Rhea 12559; KEGG R02035; MetaNetX MNXR102539.
- 6-Phospho-D-gluconate + NADP+ -> CO2 + NADPH + D-ribulose 5-phosphate(2-) in the cytoplasm. Phosphogluconate Dehydrogenase (EC 1.1.1.351, 1.1.1.44), encoded by ERR1022462.contigs.RAST.CDS.1365. Rhea 10119; KEGG R01528; MetaNetX MNXR100389.
- D-ribulose 5-phosphate(2-) <-> D-xylulose 5-phosphate(2-) in the cytoplasm. Ribulose 5-Phosphate 3-Epimerase (EC 5.1.3.1), encoded by ERR1022462.contigs.RAST.CDS.1123 or ERR1022462.contigs.RAST.CDS.647. KEGG R01529; MetaNetX MNXR104083.
- alpha-D-Ribose 5-phosphate <-> D-ribulose 5-phosphate(2-) in the cytoplasm. Ribose-5-Phosphate Isomerase (EC 5.3.1.6), encoded by ERR1022462.contigs.RAST.CDS.2111 or ERR1022462.contigs.RAST.CDS.1089. MetaNetX MNXR104084.
- 6-Phospho-D-gluconate + NAD+ -> CO2 + NADH + D-ribulose 5-phosphate(2-) in the cytoplasm. phosphogluconate dehydrogenase, NAD-dependent, encoded by ERR1022462.contigs.RAST.CDS.1365. MetaNetX MNXR22552.
- D-Glucose 6-phosphate + NADP+ -> 6-phospho-D-glucono-1,5-lactone + H+ + NADPH in the cytoplasm. glucose 6-phosphate dehydrogenase, encoded by ERR1022462.contigs.RAST.CDS.1366.
- ATP + D-ribose -> ADP + H+ + alpha-D-Ribose 5-phosphate in the cytoplasm. Ribokinase (EC 2.7.1.15), encoded by ERR1022462.contigs.RAST.CDS.2910 or ERR1022462.contigs.RAST.CDS.1077 or ERR1022462.contigs.RAST.CDS.2040. MetaNetX MNXR103431.
- ATP + alpha-D-Ribose 5-phosphate <-> AMP + H+ + 5-Phospho-alpha-D-ribose 1-diphosphate in the cytoplasm. Phosphoribosylpyrophosphate Synthetase (EC 2.7.6.1), encoded by ERR1022462.contigs.RAST.CDS.1887. MetaNetX MNXR103215.
- ATP + D-xylulose -> ADP + H+ + D-xylulose 5-phosphate(2-) in the cytoplasm. Xylulokinase (EC 2.7.1.17), encoded by ERR1022462.contigs.RAST.CDS.1471. KEGG R01639; MetaNetX MNXR105255.